DTTP biosynthesis in Paenibacillus lautus

Class: Pyrimidine metabolism. Proteins placed by automatic annotation (unreviewed entries).

Member: thymidylate synthase (EC 2.1.1.45). Genes: thyA (D5F53_17615, A0A385TQJ2)
  dUMP + (6R)-5,10-methylene-5,6,7,8-tetrahydrofolate = 7,8-dihydrofolate + dTMP [RHEA:12104]
